L-leucine degradation in Clonorchis sinensis

Class: Amino-acid degradation. Proteins placed by automatic annotation (unreviewed entries).

Sub-pathway: (S)-3-hydroxy-3-methylglutaryl-CoA from 3-isovaleryl-CoA
Step 2 of 3: methylcrotonoyl-CoA carboxylase (EC 6.4.1.4). Genes: CLF_107393 (H2KRX5)
  3-methylbut-2-enoyl-CoA + hydrogencarbonate + ATP = 3-methyl-(2E)-glutaconyl-CoA + ADP + phosphate + H(+) [RHEA:13589]
